# O-Antigen nucleotide sugar biosynthesis - Isosphaera pallida
KEGG pathway ipa00541
Organism: Isosphaera pallida (Prokaryotes > Bacteria > Planctomycetota > Isosphaera)
The steps and any description are KEGG's general ones. This genome's genes are matched to them by orthology.
Class: Metabolism > Glycan biosynthesis and metabolism

dTDP-L-Rha biosynthesis, Glc-1P => dTDP-L-Rha (module M00793, complete in this genome):
Step 1: D-Glucose 1-phosphate => dTDP-glucose. dTTP + D-Glucose 1-phosphate <=> Diphosphate + dTDP-glucose (R02328, EC 2.7.7.24). Catalysed by glucose-1-phosphate thymidylyltransferase: Isop_1451.
Step 2: dTDP-glucose => dTDP-4-oxo-6-deoxy-D-glucose. dTDP-glucose <=> dTDP-4-oxo-6-deoxy-D-glucose + H2O (R06513, EC 4.2.1.46). Catalysed by dTDP-glucose 4,6-dehydratase: Isop_1450, Isop_2272.
Step 3: dTDP-4-oxo-6-deoxy-D-glucose <=> dTDP-4-dehydro-beta-L-rhamnose (R06514, EC 5.1.3.13). Catalysed by dTDP-4-dehydrorhamnose 3,5-epimerase: Isop_1452.
Step 4: dTDP-4-dehydro-beta-L-rhamnose => dTDP-L-rhamnose. dTDP-L-rhamnose + NADP+ <=> dTDP-4-dehydro-beta-L-rhamnose + NADPH + H+ (R02777, EC 1.1.1.133). Catalysed by dTDP-4-dehydrorhamnose reductase: Isop_3015, Isop_2639.

GDP-D-Rha biosynthesis, GDP-Man => GDP-D-Rha (module M01018, complete in this genome):
Step 1: GDP-mannose => GDP-4-dehydro-6-deoxy-D-mannose. GDP-mannose <=> GDP-4-dehydro-6-deoxy-D-mannose + H2O (R00888, EC 4.2.1.47). Catalysed by GDPmannose 4,6-dehydratase: Isop_3044.
Step 2: GDP-4-dehydro-6-deoxy-D-mannose => GDP-6-deoxy-D-mannose. GDP-6-deoxy-D-mannose + NAD+ <=> GDP-4-dehydro-6-deoxy-D-mannose + NADH + H+ (R03397, EC 1.1.1.281). Catalysed by GDP-4-dehydro-6-deoxy-D-mannose reductase: Isop_0504, Isop_3611. Alternatively: GDP-6-deoxy-D-mannose + NADP+ <=> GDP-4-dehydro-6-deoxy-D-mannose + NADPH + H+ (R03399, EC 1.1.1.281). Catalysed by GDP-4-dehydro-6-deoxy-D-mannose reductase: Isop_0504, Isop_3611.

UDP-ManNAcA biosynthesis, UDP-GlcNAc => UDP-ManNAcA (module M01014, complete in this genome):
Step 1: UDP-N-acetyl-alpha-D-glucosamine <=> UDP-N-acetyl-D-mannosamine (R00420, EC 5.1.3.14). Catalysed by UDP-N-acetylglucosamine 2-epimerase (non-hydrolysing): Isop_3125.
Step 2: UDP-N-acetyl-D-mannosamine => UDP-N-acetyl-D-mannosaminouronate. UDP-N-acetyl-D-mannosamine + 2 NAD+ + H2O <=> UDP-N-acetyl-D-mannosaminouronate + 2 NADH + 2 H+ (R03317, EC 1.1.1.336). Catalysed by UDP-N-acetyl-D-mannosaminuronic acid dehydrogenase: Isop_0086.

Further reactions:
UDP-glucose => UDP-glucuronate. UDP-glucose + H2O + 2 NAD+ <=> UDP-glucuronate + 2 NADH + 2 H+ (R00286, EC 1.1.1.22). Catalysed by UDPglucose 6-dehydrogenase: Isop_0060.
CDP-3,6-dideoxy-D-glucose <=> CDP-3,6-dideoxy-D-mannose (R04266, EC 5.1.3.10). Catalysed by CDP-paratose 2-epimerase: Isop_1615, Isop_3763.
UDP-N-acetyl-alpha-D-glucosamine => UDP-N-acetyl-2-amino-2-deoxy-D-glucuronate. UDP-N-acetyl-alpha-D-glucosamine + 2 NAD+ + H2O <=> UDP-N-acetyl-2-amino-2-deoxy-D-glucuronate + 2 NADH + 2 H+ (R00421, EC 1.1.1.136). Catalysed by UDP-N-acetyl-D-glucosamine dehydrogenase: Isop_3742.
UDP-N-acetyl-2-amino-2-deoxy-D-glucuronate => UDP-2-acetamido-2-deoxy-alpha-D-ribo-hex-3-uluronate. UDP-N-acetyl-2-amino-2-deoxy-D-glucuronate + NAD+ <=> UDP-2-acetamido-2-deoxy-alpha-D-ribo-hex-3-uluronate + NADH + H+ (R10140, EC 1.1.1.335). Catalysed by UDP-N-acetyl-2-amino-2-deoxyglucuronate dehydrogenase: Isop_0786.
GDP-4-dehydro-6-deoxy-D-mannose => GDP-L-fucose. GDP-L-fucose + NADP+ <=> GDP-4-dehydro-6-deoxy-D-mannose + NADPH + H+ (R05692, EC 1.1.1.271). Catalysed by GDP-L-fucose synthase: Isop_0915.
D-Mannose 1-phosphate <=> GDP-mannose. GTP + D-Mannose 1-phosphate <=> Diphosphate + GDP-mannose (R00885, EC 2.7.7.13). Catalysed by mannose-1-phosphate guanylyltransferase: Isop_0381.
N-Acetyl-alpha-D-glucosamine 1-phosphate => UDP-N-acetyl-alpha-D-glucosamine. UTP + N-Acetyl-alpha-D-glucosamine 1-phosphate <=> Diphosphate + UDP-N-acetyl-alpha-D-glucosamine (R00416, EC 2.7.7.23). Catalysed by bifunctional UDP-N-acetylglucosamine pyrophosphorylase / glucosamine-1-phosphate N-acetyltransferase: Isop_3095.

Other genes on the map:
Isop_1088: NAD-dependent epimerase/dehydratase [K01784; EC 5.1.3.2]
Isop_3753: NAD-dependent epimerase/dehydratase [K01784; EC 5.1.3.2]
Isop_3609: UDP-galactose 4-epimerase [K01784; EC 5.1.3.2]
Isop_0087: NAD-dependent epimerase/dehydratase [K01784; EC 5.1.3.2]
Isop_2842: NAD-dependent epimerase/dehydratase [K01784; EC 5.1.3.2]
Isop_2709: NAD-dependent epimerase/dehydratase [K08679; EC 5.1.3.6]
Isop_3272: mannose-6-phosphate isomerase, type 1 [K01809; EC 5.3.1.8]
Isop_0011: phosphoglucomutase/phosphomannomutase alpha/beta/alpha domain I [K01840; EC 5.4.2.8]
Isop_0085: phosphoglucomutase/phosphomannomutase alpha/beta/alpha domain I [K01840; EC 5.4.2.8]

Modules complete in this genome:
CMP-KDO biosynthesis, ribulose-5P => CMP-KDO (M00063)
dTDP-L-Rha biosynthesis, Glc-1P => dTDP-L-Rha (M00793)
GDP-L-Fuc biosynthesis, GDP-Man => GDP-L-Fuc (M01016)
UDP-ManNAcA biosynthesis, UDP-GlcNAc => UDP-ManNAcA (M01014)
GDP-D-Rha biosynthesis, GDP-Man => GDP-D-Rha (M01018)
